A KEGG organism pathway
Organism: Saccharopolyspora sp. ASAGF58 (Prokaryotes > Bacteria > Actinomycetota > Saccharopolyspora)
Projected from a reference pathway through KEGG orthologs, so not all of it need apply to this organism.

[Reaction sequence 1]
1) Tetrahydrofolate <=> 5,10-Methylenetetrahydrofolate. 5,10-Methylenetetrahydrofolate + Glycine + H2O <=> Tetrahydrofolate + L-Serine (R00945, EC 2.1.2.1). Catalysed by glycine hydroxymethyltransferase: FDZ84_03765.
2) 5,10-Methylenetetrahydrofolate <=> 5,10-Methenyltetrahydrofolate. 5,10-Methylenetetrahydrofolate + NADP+ <=> 5,10-Methenyltetrahydrofolate + NADPH (R01220, EC 1.5.1.5). Catalysed by methylenetetrahydrofolate dehydrogenase (NADP+) / methenyltetrahydrofolate cyclohydrolase: FDZ84_08120.
3) 5,10-Methenyltetrahydrofolate <=> 10-Formyltetrahydrofolate. 5,10-Methenyltetrahydrofolate + H2O <=> 10-Formyltetrahydrofolate + H+ (R01655, EC 3.5.4.9). Catalysed by methylenetetrahydrofolate dehydrogenase (NADP+) / methenyltetrahydrofolate cyclohydrolase: FDZ84_08120.
4) 10-Formyltetrahydrofolate <=> Tetrahydrofolate. Tetrahydrofolate + Formate + ATP <=> ADP + Orthophosphate + 10-Formyltetrahydrofolate (R00943, EC 6.3.4.3). Catalysed by formate--tetrahydrofolate ligase: FDZ84_03490.

[Reaction sequence 2]
1) Choline => Betaine aldehyde. Choline + Oxygen <=> Betaine aldehyde + Hydrogen peroxide (R01022, EC 1.1.3.17). Catalysed by choline oxidase: FDZ84_22600.
2) Betaine aldehyde => Betaine. Betaine aldehyde + NAD+ + H2O <=> Betaine + NADH + 2 H+ (R02565, EC 1.2.1.8). Catalysed by betaine-aldehyde dehydrogenase: FDZ84_22610, FDZ84_28440, FDZ84_28920, FDZ84_31700. Alternatively: Betaine aldehyde + NADP+ + H2O <=> Betaine + NADPH + 2 H+ (R02566, EC 1.2.1.8). Catalysed by betaine-aldehyde dehydrogenase: FDZ84_22610, FDZ84_28440, FDZ84_28920, FDZ84_31700. Alternatively: Betaine aldehyde + Oxygen + H2O <=> Betaine + Hydrogen peroxide (R08211, EC 1.1.3.17). Catalysed by choline oxidase: FDZ84_22600.

[Reaction sequence 3]
1) L-Serine + L-Homocysteine => L-Cystathionine. L-Serine + L-Homocysteine <=> L-Cystathionine + H2O (R01290, EC 4.2.1.22). Catalysed by cystathionine beta-synthase: FDZ84_16395.
2) L-Cystathionine => L-Cysteine. L-Cystathionine + H2O <=> L-Cysteine + Ammonia + 2-Oxobutanoate (R01001, EC 4.4.1.1). Catalysed by cystathionine gamma-lyase: FDZ84_05685.

[Reaction sequence 4 (genes listed for only part of it)]
1) L-Methionine => S-Adenosyl-L-methionine. Orthophosphate + Diphosphate + S-Adenosyl-L-methionine <=> ATP + L-Methionine + H2O (R00177, EC 2.5.1.6). Catalysed by S-adenosylmethionine synthetase: FDZ84_02595, FDZ84_36200.
2) S-Adenosyl-L-methionine => S-Adenosyl-L-homocysteine. Reaction R04858. No gene is listed for this step.
3) S-Adenosyl-L-homocysteine => L-Homocysteine. S-Adenosyl-L-homocysteine + H2O <=> Adenosine + L-Homocysteine (R00192, EC 3.13.2.1). Catalysed by adenosylhomocysteinase: FDZ84_32550, FDZ84_36185.
4) L-Serine + L-Homocysteine => L-Cystathionine. Reaction R01290 (FDZ84_16395), as in step 1 of reaction sequence 3.

[Further reactions]
- Tetrahydrofolate + N,N-Dimethylglycine => 5,10-Methylenetetrahydrofolate + Sarcosine. N,N-Dimethylglycine + Tetrahydrofolate + Oxygen <=> Sarcosine + 5,10-Methylenetetrahydrofolate + Hydrogen peroxide (R01564, EC 1.5.3.10). Catalysed by dimethylglycine oxidase: FDZ84_03475, FDZ84_32380.
- 5-Methyltetrahydrofolate <=> Tetrahydrofolate. 5-Methyltetrahydrofolate + L-Homocysteine <=> Tetrahydrofolate + L-Methionine (R00946, EC 2.1.1.13). Catalysed by 5-methyltetrahydrofolate--homocysteine methyltransferase: metH (FDZ84_02035), metH (FDZ84_36190).
- Tetrahydrofolate <=> 5,10-Methylenetetrahydrofolate. [Protein]-S8-aminomethyldihydrolipoyllysine + Tetrahydrofolate <=> Dihydrolipoylprotein + 5,10-Methylenetetrahydrofolate + Ammonia (R04125, EC 2.1.2.10). Catalysed by glycine cleavage system T protein (aminomethyltransferase): gcvT (FDZ84_03760), FDZ84_30690.
- 5,10-Methylenetetrahydrofolate <=> Tetrahydrofolate. 5,10-Methylenetetrahydrofolate + dUMP + NADPH + H+ <=> Tetrahydrofolate + dTMP + NADP+ (R06613, EC 2.1.1.148). Catalysed by thymidylate synthase (FAD): FDZ84_04515.
- 5,10-Methylenetetrahydrofolate => 5-Methyltetrahydrofolate. 5-Methyltetrahydrofolate + NAD+ <=> 5,10-Methylenetetrahydrofolate + NADH + H+ (R07168, EC 1.5.1.54). Catalysed by methylenetetrahydrofolate reductase (NADH): FDZ84_03485, FDZ84_21020.
- 5,10-Methenyltetrahydrofolate => Folinic acid. Folinic acid <=> 5,10-Methenyltetrahydrofolate + H2O (R02300, EC 2.1.2.10). Catalysed by glycine cleavage system T protein (aminomethyltransferase): gcvT, FDZ84_30690.
- Folinic acid => 5,10-Methenyltetrahydrofolate. ATP + Folinic acid + H+ <=> ADP + Orthophosphate + 5,10-Methenyltetrahydrofolate (R02301, EC 6.3.3.2). Catalysed by 5-formyltetrahydrofolate cyclo-ligase: FDZ84_15500, FDZ84_29385.
- 10-Formyltetrahydrofolate => Tetrahydrofolate. 10-Formyltetrahydrofolate + H2O <=> Formate + Tetrahydrofolate (R00944, EC 3.5.1.10). Catalysed by formyltetrahydrofolate deformylase: purU (FDZ84_09710), purU (FDZ84_32365).
- 10-Formyltetrahydrofolate <=> Tetrahydrofolate. 10-Formyltetrahydrofolate + 1-(5'-Phosphoribosyl)-5-amino-4-imidazolecarboxamide <=> Tetrahydrofolate + 1-(5'-Phosphoribosyl)-5-formamido-4-imidazolecarboxamide (R04560, EC 2.1.2.3). Catalysed by phosphoribosylaminoimidazolecarboxamide formyltransferase / IMP cyclohydrolase: purH (FDZ84_08185).
- L-Homocysteine => L-Methionine. S-Methyl-L-methionine + L-Homocysteine <=> 2 L-Methionine (R11063, EC 2.1.1.10). Catalysed by homocysteine S-methyltransferase: mmuM (FDZ84_20785).

[Other genes on the map]
- gcvP (FDZ84_35935): aminomethyl-transferring glycine dehydrogenase [K00281; EC 1.4.4.2]
- lpdA (FDZ84_01810): dihydrolipoyl dehydrogenase [K00382; EC 1.8.1.4]
- lpdA (FDZ84_03670): dihydrolipoyl dehydrogenase [K00382; EC 1.8.1.4]
- lpdA (FDZ84_20710): dihydrolipoyl dehydrogenase [K00382; EC 1.8.1.4]
- gcvH (FDZ84_06835): glycine cleavage system protein GcvH [K02437]
- gcvH (FDZ84_35955): glycine cleavage system protein GcvH [K02437]

The pathway described above: One carbon pool by folate - Saccharopolyspora sp. ASAGF58
KEGG pathway sacg00670
Class: Metabolism > Metabolism of cofactors and vitamins

[Modules complete in this genome]
- C1-unit interconversion, prokaryotes (M00140)
- Cysteine biosynthesis, homocysteine + serine => cysteine (M00338)
- Betaine biosynthesis, choline => betaine (M00555)
- Glycine cleavage system (M00621)
